Aminopropylcadaverine Biosynthesis (SMP0470527)

Organism: Bacteroides pyogenes DSM 20611 = JCM 6294
Category: Metabolite Pathway / Metabolic
Propagated by homology from SMP0002053

Proteins:
Acetate kinase

Genes in the diagram:
secA

Compounds and other labels in the diagram:
5'-Methylthioadenosine; Aminopropylcadaverine; Cadaverine; Cadmium; Carbon dioxide; Decarboxy-SAM; Hydrogen Ion; L-Lysine; Protein

Summary:
Aminopropylcadaverine, a polyamine, is the final product of aminopropylcadaverine biosynthesis pathway. Polyamines are involved in protein synthesis, DNA and RNA related processes, as well as the facilitation of cell stress resistance and membrane integrity; therefore polyamines are essential for cell growth. In this pathway, L-lysine is produced by lysine biosynthesis, then lysine decarboxylase will convert L-lysine into cadaverine. In the final step, spermidine synthase will catalyze cadaverine and decarboxy-SAM to aminopropylcadaverine as well as 5'-Methylthioadenosine.